UPRT: predicted functional interactions
Reactome functional interaction network. Organism: Homo sapiens.

UPRT has a predicted functional interaction (classifier score) with UCKL1 (0.89).